Organism: Paraperlucidibaca baekdonensis. Proteins placed by automatic annotation (unreviewed entries).

Member: phosphatidylglycerol--prolipoprotein diacylglyceryl transferase (EC 2.5.1.145). Genes: lgt (DFR26_0216, A0A3E0H8F5)
  L-cysteinyl-[prolipoprotein] + a 1,2-diacyl-sn-glycero-3-phospho-(1'-sn-glycerol) = an S-1,2-diacyl-sn-glyceryl-L-cysteinyl-[prolipoprotein] + sn-glycerol 1-phosphate + H(+) [RHEA:56712]

Pathway: lipoprotein biosynthesis (diacylglyceryl transfer) (protein modification) in Paraperlucidibaca baekdonensis.
